Fructose and mannose metabolism - Legionella jordanis
KEGG pathway ljr00051
Organism: Legionella jordanis (Prokaryotes > Bacteria > other Gammaproteobacteria > Legionella)
Projected from a reference pathway through KEGG orthologs, so not all of it need apply to this organism.
Class: Metabolism > Carbohydrate metabolism

GDP-Man biosynthesis, Fru-6P => GDP-Man (module M01000, complete in this genome):
1. D-Fructose 6-phosphate <=> D-Mannose 6-phosphate. D-Mannose 6-phosphate <=> D-Fructose 6-phosphate (R00772, EC 5.3.1.8). Catalysed by mannose-1-phosphate guanylyltransferase / mannose-6-phosphate isomerase: cpsB (NCTC11533_01951).
2. D-Mannose 6-phosphate <=> D-Mannose 1-phosphate (R01818, EC 5.4.2.8). Catalysed by phosphomannomutase / phosphoglucomutase: manB (NCTC11533_00397).
3. D-Mannose 1-phosphate => GDP-mannose. GTP + D-Mannose 1-phosphate <=> Diphosphate + GDP-mannose (R00885, EC 2.7.7.13). Catalysed by mannose-1-phosphate guanylyltransferase / mannose-6-phosphate isomerase: cpsB.

Further reactions:
  D-Fructose 6-phosphate => D-Fructose 1,6-bisphosphate. ATP + D-Fructose 6-phosphate <=> ADP + D-Fructose 1,6-bisphosphate (R00756, EC 2.7.1.11). Catalysed by ATP-dependent phosphofructokinase / diphosphate-dependent phosphofructokinase: pfkA (NCTC11533_02109).
  D-Fructose 6-phosphate <=> D-Fructose 1,6-bisphosphate. Diphosphate + D-Fructose 6-phosphate <=> Orthophosphate + D-Fructose 1,6-bisphosphate (R00764, EC 2.7.1.90). Catalysed by ATP-dependent phosphofructokinase / diphosphate-dependent phosphofructokinase: pfkA.
  D-Fructose 1,6-bisphosphate <=> D-Glyceraldehyde 3-phosphate. D-Fructose 1,6-bisphosphate <=> Glycerone phosphate + D-Glyceraldehyde 3-phosphate (R01068, EC 4.1.2.13). Catalysed by fructose-bisphosphate aldolase, class I: fda (NCTC11533_00447).
  D-Glyceraldehyde 3-phosphate <=> Glycerone phosphate (R01015, EC 5.3.1.1). Catalysed by triosephosphate isomerase (TIM): tpiA (NCTC11533_02664).
  D-Fructose 1-phosphate <=> Glycerone phosphate + D-Glyceraldehyde (R02568, EC 4.1.2.13). Catalysed by fructose-bisphosphate aldolase, class I: fda.

Modules complete in this genome:
  GDP-Man biosynthesis, Fru-6P => GDP-Man (M01000)
